Beta-alanine biosynthesis in Papio anubis

Class: Amino-acid biosynthesis. Proteins placed by automatic annotation (unreviewed entries).

Member: dihydropyrimidine dehydrogenase (NADP(+)) (EC 1.3.1.2). Genes: ENSPANG00000001230.3 (A0A096N1C6)
  5,6-dihydrouracil + NADP(+) = uracil + NADPH + H(+) [RHEA:18093]
  5,6-dihydrothymine + NADP(+) = thymine + NADPH + H(+) [RHEA:58284]
Member: dihydropyrimidine dehydrogenase (NADP(+)) (EC 1.3.1.2). Genes: ENSPANG00000001230.3 (A0A2I3NI07)
  5,6-dihydrothymine + NADP(+) = thymine + NADPH + H(+) [RHEA:58284]
  5,6-dihydrouracil + NADP(+) = uracil + NADPH + H(+) [RHEA:18093]
